2490854.3 (emmamglass/ProbioticsAndWomensHealth): Arginine and proline metabolism
Organism: Prevotella koreensis
10 reactions and 10 genes.
The model file names no subsystems; reactions are grouped by the subsystem or pathway that their identifiers have in BiGG, VMH, KEGG or MetaCyc, so a group may be only a fragment of its pathway.
Gene identifiers with a prefix, such as tta:Theth_1270, appear to be sequence matches in KEGG and can belong to other species.

reaction | equation | compartment | EC | gene rule | PMID
L-erythro-4-Hydroxyglutamate:2-oxoglutarate aminotransferase | (2S,4R)-2-amino-4-hydroxypentanedioate + 2-Oxoglutarate ⇌ (2R)-2-hydroxy-4-oxopentanedioate + L-Glutamate | cytosol | 2.6.1.1, 2.6.1.23 | tta:Theth_1270 | -
4-Guanidinobutanamide amidohydrolase | 4-Guanidinobutanamide + H2O → 4-Guanidinobutanoate + NH3 | cytosol | 3.5.1.4 | lagg:B0E33_10030 | -
ARGDC | L-Arginine + H+ ⇌ CO2 + Agmatine | cytosol | 4.1.1.19 | pro:HMPREF0669_01387 | -
AGMATINE-DEIMINASE-RXN | Agmatine + H2O → N-Carbamoylputrescine + NH3 | cytosol | 3.5.3.12 | alq:C7Y71_002125 or bvs:BARVI_02525 | -
N-Carbamoylputrescine amidohydrolase | N-Carbamoylputrescine + H2O + 2 H+ → CO2 + NH3 + Putrescine | cytosol | 3.5.1.53 | pfus:ADJ77_01565 | -
Acetyl-Coa:Putrescine N-Acetyltransferase | Acetyl-CoA + Putrescine → N-Acetylputrescine + CoA + H+ | cytosol | 2.3.1.57 | pdn:HMPREF9137_0965 | -
L-Ornithine Ammonia-Lyase (Cyclizing; L-Proline-Forming) | Ornithine → L-Proline + NH3 | cytosol | 4.3.1.12 | lib:E4T55_13080 | -
carboxyspermidine carboxy-lyase (spermidine-forming) | (2S)-2-amino-5-[(3-aminopropyl)amino]pentanoate + H+ → Spermidine + CO2 | cytosol | 4.1.1.-, 4.1.1.96 | poc:NCTC13071_01045 | -
carboxynorspermidine carboxy-lyase (norspermidine-forming) | (2S)-2-amino-4-[(3-aminopropyl)amino]butanoate + H+ → Bis(3-aminopropyl)amine + CO2 | cytosol | 4.1.1.-, 4.1.1.96 | poc:NCTC13071_01045 | -
Carbamoyl-phosphate:L-ornithine carbamoyltransferase | Ornithine + Carbamoylphosphate → Citrulline + Phosphate + H+ | cytosol | 2.1.3.3 | stq:Spith_0607 | -